Selenocompound metabolism - Companilactobacillus futsaii
KEGG pathway lft00450
Organism: Companilactobacillus futsaii (Prokaryotes > Bacteria > Bacilli > Companilactobacillus)
The steps and any description are KEGG's general ones. This genome's genes are matched to them by orthology.
Class: Metabolism > Metabolism of other amino acids

Reactions
* L-Selenocysteine => L-Alanine + Hydrogen selenide. L-Selenocysteine + Reduced acceptor <=> Hydrogen selenide + L-Alanine + Acceptor (R03599, EC 4.4.1.16). Catalysed by cysteine desulfurase / selenocysteine lyase: FG051_12255.
* L-Seryl-tRNA(Sec) + Selenophosphoric acid => L-Selenocysteinyl-tRNA(Sec). L-Seryl-tRNA(Sec) + Selenophosphoric acid <=> L-Selenocysteinyl-tRNA(Sec) + Orthophosphate (R08219, EC 2.9.1.1). Catalysed by L-seryl-tRNA(Ser) seleniumtransferase: FG051_12075.
* L-Selenocystathionine => Selenohomocysteine. L-Selenocystathionine + H2O <=> Selenohomocysteine + Ammonia + Pyruvate (R04941, EC 4.4.1.13). Catalysed by cysteine-S-conjugate beta-lyase: FG051_00520, FG051_04960; cysteine-S-conjugate beta-lyase: FG051_08200, FG051_11170, FG051_12305.
* Selenohomocysteine => L-Selenomethionine. Selenohomocysteine + 5-Methyltetrahydropteroyltri-L-glutamate <=> L-Selenomethionine + Tetrahydropteroyltri-L-glutamate (R09365, EC 2.1.1.14). Catalysed by 5-methyltetrahydropteroyltriglutamate--homocysteine methyltransferase: metE (FG051_01945).
* L-Selenomethionine => Selenomethionyl-tRNA(Met). ATP + L-Selenomethionine + tRNA(Met) <=> AMP + Diphosphate + Selenomethionyl-tRNA(Met) (R04773, EC 6.1.1.10). Catalysed by methionyl-tRNA synthetase: metG (FG051_10450).
* Selenite => Hydrogen selenide. Hydrogen selenide + 3 NADP+ + 3 H2O <=> Selenite + 3 NADPH + 5 H+ (R03596, EC 1.8.1.9). Catalysed by thioredoxin reductase (NADPH): trxB (FG051_03710), trxB (FG051_12410).
* Methylselenic acid => Methaneselenol. 2 NADPH + 2 H+ + Methylselenic acid <=> 2 NADP+ + 2 H2O + Methaneselenol (R09372, EC 1.8.1.9). Catalysed by thioredoxin reductase (NADPH): trxB.
